Amino acids and related molecules in Leucobacter sp.
Subsystem of Leucobacter sp. isolate H4 (Dengtongchu/Genome-metabolic-model), a genome-scale metabolic model of Leucobacter sp.. It holds 9 reactions and 5 genes.
The model file names no subsystems; reactions are grouped by the subsystem or pathway that their identifiers have in BiGG, VMH, KEGG or MetaCyc, so a group may be only a fragment of its pathway.

- H2O + S 3 Hydroxyisobutyryl CoA C25H38N7O18P3S → 3-Hydroxy-2-methylpropanoate + CoA + 2 H+ in the cytosol. 3 hydroxyisobutyryl CoA hydrolase (EC 3.1.2.4), no gene assigned. MetaNetX MNXR137943.
- 3-Hydroxy-2-methylpropanoate + NAD+ → 2-Methyl-3-oxopropanoate + H+ + NADH in the cytosol. 3 hydroxyisobutyrate dehydrogenase, encoded by XPP27137_1. MetaNetX MNXR100632.
- L-Glutamine + 5-[(5-phospho-1-deoxyribulos-1-ylamino)methylideneamino]-1-(5-phosphoribosyl)imidazole-4-carboxamide → 5-Amino-1-(5-Phospho-D-ribosyl)imidazole-4-carboxamide + D-erythro-1-(Imidazol-4-yl)glycerol 3-phosphate + L-Glutamate + H+ in the cytosol. Imidazole glycerol 3 phosphate synthase (EC 2.4.2.-, 4.1.3.-), encoded by XPP27435_1. Rhea 24793, 24794; KEGG R04558; MetaNetX MNXR100811.
- 4-Imidazolone-5-propanoate + H2O → N-Formimidoyl-L-glutamate in the cytosol. Imidazolonepropionase (EC 3.5.2.7), encoded by XPP27178_1. Rhea 23660, 23661; KEGG R02288; MetaNetX MNXR100896.
- N-Formimidoyl-L-glutamate + H2O → Formamide + L-Glutamate in the cytosol. Formimidoylglutamase (EC 3.5.3.8), encoded by XPP26635_1. Rhea 22492, 22493; KEGG R02285; MetaNetX MNXR99593.
- L methionine R oxide + Reduced thioredoxin → H2O + L-Methionine + Oxidized thioredoxin in the cytosol. L methionine R oxide reductase  trdrd, no gene assigned. MetaNetX MNXR101485.
- Hydrogen peroxide + L-Methionine → H2O + L Methionine S oxide in the cytosol. L methionine S oxide reductase  H2O2, encoded by XPP25446_1. MetaNetX MNXR101479.
- L Methionine S oxide + Reduced thioredoxin → H2O + L-Methionine + Oxidized thioredoxin in the cytosol. L methionine S oxide reductase  trdrd (EC 1.8.4.13, 1.8.4.14), encoded by XPP25446_1. KEGG R02025; MetaNetX MNXR101484.
- L-Cysteate + H+ → CO2 + Taurine in the cytosol. Sulfinoalanine decarboxylase (EC 4.1.1.15, 4.1.1.29), no gene assigned. Rhea 25221, 25222; KEGG R01682; MetaNetX MNXR101032.

Genes: XPP26635_1, XPP27137_1, XPP27435_1, XPP27178_1, XPP25446_1